L-tryptophan biosynthesis in Kingella kingae ATCC 23330

Class: Amino-acid biosynthesis. Proteins placed by automatic annotation (unreviewed entries).

Sub-pathway: L-tryptophan from chorismate
Step 1 of 5: anthranilate synthase (EC 4.1.3.27). Genes: trpE (HMPREF0476_1512, F5S8H9)
  chorismate + L-glutamine = anthranilate + pyruvate + L-glutamate + H(+) [RHEA:21732]
Step 2 of 5: anthranilate phosphoribosyltransferase (EC 2.4.2.18). Genes: trpD (HMPREF0476_0503, F5S5M0)
  N-(5-phospho-beta-D-ribosyl)anthranilate + diphosphate = 5-phospho-alpha-D-ribose 1-diphosphate + anthranilate [RHEA:11768]
Step 3 of 5: phosphoribosylanthranilate isomerase (EC 5.3.1.24). Genes: trpF (HMPREF0476_1187, F5S7K4)
  N-(5-phospho-beta-D-ribosyl)anthranilate = 1-(2-carboxyphenylamino)-1-deoxy-D-ribulose 5-phosphate [RHEA:21540]
Step 4 of 5: indole-3-glycerol-phosphate synthase (EC 4.1.1.48). Genes: trpC (HMPREF0476_0470, F5S5I7)
  1-(2-carboxyphenylamino)-1-deoxy-D-ribulose 5-phosphate + H(+) = (1S,2R)-1-C-(indol-3-yl)glycerol 3-phosphate + CO2 + H2O [RHEA:23476]
Step 5 of 5: tryptophan synthase (EC 4.2.1.20). Genes: trpA (HMPREF0476_0155, F5S4M2), trpB (HMPREF0476_0836, F5S6K3)
  (1S,2R)-1-C-(indol-3-yl)glycerol 3-phosphate + L-serine = D-glyceraldehyde 3-phosphate + L-tryptophan + H2O [RHEA:10532]
